Organism: Botrytis cinerea B05.10. Proteins placed by automatic annotation (unreviewed entries).

Sub-pathway: phosphatidylglycerol from CDP-diacylglycerol
Step 1 of 2: CDP-diacylglycerol--glycerol-3-phosphate 1-phosphatidyltransferase (EC 2.7.8.5). Genes: Bcpgs1 (BCIN_03g02720, A0A384JBP1)
  a CDP-1,2-diacyl-sn-glycerol + sn-glycerol 3-phosphate = a 1,2-diacyl-sn-glycero-3-phospho-(1'-sn-glycero-3'-phosphate) + CMP + H(+) [RHEA:12593]

Pathway: phosphatidylglycerol biosynthesis (phospholipid metabolism) in Botrytis cinerea B05.10.
